Hexose metabolism in Chitinophaga caeni

Class: Carbohydrate metabolism. Proteins placed by automatic annotation (unreviewed entries).

Member: aldose 1-epimerase (EC 5.1.3.3). Genes: COR50_03645 (A0A291QQQ4)
  alpha-D-glucose = beta-D-glucose [RHEA:10264]
